Organism: Cucumis sativus
Source: MapMan bin assignment (MapMan store resource 536)

Genes assigned to this bin (1):
- csav3_4g011920

MapMan bin: Cellular respiration > oxidative phosphorylation > NADH dehydrogenase complex > non-core modules > beta subcomplex > component NDUFB11/ESSS
Identifier: 2.4.1.4.2.10
Parent bin: Cellular respiration > oxidative phosphorylation > NADH dehydrogenase complex > non-core modules > beta subcomplex
